A6HCY6
Organism: Rattus norvegicus (translated from human by orthology)
Evidence: text mining, prediction, high-throughput screens or automatic expansion of pathway diagrams; not curated as such by hand
Identifier: A6HCY6

Text-mined or predicted regulation:
1. Transcription factors without a cited paper, each regulates transcription of A6HCY6: A6IQQ6 [ReMap, DoRothEA confidence D]; Egr1, Tfap2c [PAZAR, DoRothEA confidence D]